Dimethylallyl diphosphate biosynthesis in Diacronema lutheri

Class: Isoprenoid biosynthesis. Proteins placed by automatic annotation (unreviewed entries).

Other members. Genes: KFE25_005126 (A0A8J5X7Q7), KFE25_003493 (A0A8J5XJ99)
